Fatty acid synthesis in Rhizobium flavum YW14
Subsystem of EMBL GEMs Rhizobium flavum YW14, a genome-scale metabolic model of Rhizobium flavum YW14. It holds 3 reactions and 4 genes.
The model file names no subsystems; reactions are grouped by the subsystem or pathway that their identifiers have in BiGG, VMH, KEGG or MetaCyc, so a group may be only a fragment of its pathway.

reaction | equation | compartment | EC | gene rule | PMID
C180SN | Acetoacetyl-ACP + 23 H+ + 7 Malonyl-[acyl-carrier protein] + 16 NADPH -> 7 Acyl carrier protein + 7 CO2 + 8 H2O + 16 NADP+ + Octadecanoyl-ACP (n-C18:0ACP) | cytosol | - | WP_052638227.1 and WP_077546479.1 and WP_077547604.1 and WP_077548112.1 | -
Fatty acid biosynthesis (n-C20:0) | 3 H+ + Malonyl-[acyl-carrier protein] + 2 NADPH + Octadecanoyl-ACP (n-C18:0ACP) -> Acyl carrier protein + CO2 + H2O + 2 NADP+ + Eicosanoyl-ACP (n-C20:0) | cytosol | - | - | -
KAS HP2 | 2 H+ + Malonyl-[acyl-carrier protein] + NADPH + Palmitoyl-ACP (n-C16:0ACP) -> (R)-3-Hydroxyoctadecanoyl-[acyl-carrier protein] + Acyl carrier protein + CO2 + NADP+ | cytosol | - | WP_052638227.1 and WP_077546479.1 and WP_077547604.1 and WP_077548112.1 | -